# Amino acid metabolism > degradation > branched-chain amino acid > branched-chain alpha-keto acid dehydrogenase complex > lipoamide acyltransferase component E2

Organism: Secale cereale
Source: MapMan bin assignment (PLAZA 5.0)

Genes assigned to this bin (1):
- GWHGASIY006067

Identifier: 4.2.7.2.2
Parent bin: Amino acid metabolism > degradation > branched-chain amino acid > branched-chain alpha-keto acid dehydrogenase complex
